Glutathione metabolism in Pedobacter roseus

Class: Sulfur metabolism. Proteins placed by automatic annotation (unreviewed entries).

Member: gamma-glutamyltransferase (EC 2.3.2.2); glutathione gamma-glutamate hydrolase (EC 3.4.19.13). Genes: ggt (H9L23_18885, A0A7G9QCT9)
  an N-terminal (5-L-glutamyl)-[peptide] + an alpha-amino acid = 5-L-glutamyl amino acid + an N-terminal L-alpha-aminoacyl-[peptide] [RHEA:23904]
  an S-substituted glutathione + H2O = an S-substituted L-cysteinylglycine + L-glutamate [RHEA:59468]
  glutathione + H2O = L-cysteinylglycine + L-glutamate [RHEA:28807]
